Organism: Leptogranulimonas caecicola TOC12, genome GCF_023168405.1 (Actinomycetota); 2 of 3 orthologous groups of one pathway present.

- ThrB, Homoserine kinase (COG0083; EC 2.7.1.39): OR601_RS06085 (WP_136013043.1, 317 aa)
  L-homoserine + ATP = O-phospho-L-homoserine + ADP + H(+)
- ThrC, Threonine synthase (COG0498; EC 4.2.3.1): OR601_RS06080 (WP_265591361.1, 516 aa)
  O-phospho-L-homoserine + H2O = L-threonine + phosphate
Not found in this genome: SrkA (COG2334)

Pathway or system: Threonine biosynthesis.
